Phytohormone action > strigolactone > biosynthesis > carotenoid isomerase (DWARF27)
Helianthus annuus, MapMan bin assignment (PLAZA 5.0)

Identifier: 11.9.1.1
Parent bin: Phytohormone action > strigolactone > biosynthesis

Genes assigned to this bin (2):
- HanXRQChr13g0419591
- HanXRQChr15g0466931
